Cdk2
Organism: Mus musculus (translated from human by orthology)
Modification: 
Protein name: Cyclin-dependent kinase 2

Substrates and sites (the sources may list a subunit or partner of the modifying enzyme):
- Wee1: Ser123 [SIGNOR; PMID 16085715]